# Biotin metabolism - Sulfolobus sp. E11-6
KEGG pathway sulo00780
Organism: Sulfolobus sp. E11-6 (Prokaryotes > Archaea > Thermoproteota > Sulfolobus)
Genes are placed on KEGG's reference pathway by orthology. The organism may not use every step.
Class: Metabolism > Metabolism of cofactors and vitamins

[Reactions]
  3-Ketoglutaryl-[acp] methyl ester => 3-Hydroxyglutaryl-[acp] methyl ester. 3-Ketoglutaryl-[acp] methyl ester + NADPH + H+ <=> 3-Hydroxyglutaryl-[acp] methyl ester + NADP+ (R10116, EC 1.1.1.100). Catalysed by 3-oxoacyl-[acyl-carrier protein] reductase: fabG (GFS33_03960), GFS33_08220, GFS33_09180, GFS33_09250, GFS33_10765, GFS33_12435.
  3-Ketopimeloyl-[acp] methyl ester => 3-Hydroxypimeloyl-[acp] methyl ester. 3-Ketopimeloyl-[acp] methyl ester + NADPH + H+ <=> 3-Hydroxypimeloyl-[acp] methyl ester + NADP+ (R10120, EC 1.1.1.100). Catalysed by 3-oxoacyl-[acyl-carrier protein] reductase: fabG, GFS33_08220, GFS33_09180, GFS33_09250, GFS33_10765, GFS33_12435.
  Biotin => Biotinyl-5'-AMP. ATP + Biotin <=> Diphosphate + Biotinyl-5'-AMP (R01074, EC 6.3.4.15). Catalysed by BirA family transcriptional regulator, biotin operon repressor / biotin---[acetyl-CoA-carboxylase] ligase: GFS33_00210.
  Biotinyl-5'-AMP => Holo-[carboxylase]. Biotinyl-5'-AMP + Apo-[carboxylase] <=> AMP + Holo-[carboxylase] (R05145, EC 6.3.4.15). Catalysed by BirA family transcriptional regulator, biotin operon repressor / biotin---[acetyl-CoA-carboxylase] ligase: GFS33_00210.
